Pathway: Starch and sucrose metabolism - Nicotiana tabacum (common tobacco)
KEGG pathway nta00500
Organism: Nicotiana tabacum (common tobacco) (Eukaryotes > Plants > Eudicots > Nightshade family)
The steps and any description are KEGG's general ones. This genome's genes are matched to them by orthology.
Class: Metabolism > Carbohydrate metabolism

[Glycogen biosynthesis, glucose-1P => glycogen/starch (module M00854, complete in this genome)]
Step 1: D-Glucose 1-phosphate => UDP-glucose. UTP + D-Glucose 1-phosphate <=> Diphosphate + UDP-glucose (R00289, EC 2.7.7.9). Catalysed by UTP--glucose-1-phosphate uridylyltransferase: 107779796, 107804975, 107807768, 107810120, 107819480, NtUGPase (107821280).
Step 2: UDP-glucose => Amylose. UDP-glucose + Amylose <=> UDP + Amylose (R00292, EC 2.4.1.242). Catalysed by granule-bound starch synthase: GBSS1 (107759522), GBSSI (107829009).
Step 3: From the substrate of step 1: D-Glucose 1-phosphate => ADP-glucose. ATP + D-Glucose 1-phosphate <=> Diphosphate + ADP-glucose (R00948, EC 2.7.7.27). Catalysed by glucose-1-phosphate adenylyltransferase: 107762694, 107774582, 107777204, AGP (107798981), agpL3 (107806492), 107810749, 107816398, 107816541, 107826565, 107830523.
Step 4: ADP-glucose => Amylose. ADP-glucose + Amylose <=> ADP + Amylose (R02421, EC 2.4.1.21, 2.4.1.242). Catalysed by starch synthase: 107760348, 107761251, 107766543, 107770809, 107776230, SS2 (107778346), 107780738, 107801864, 107807810, 107807888, 107811519, 107812614, 107819506, 107829978; granule-bound starch synthase: GBSS1, GBSSI.
Step 5: Amylose <=> Starch (R02110, EC 2.4.1.18). Catalysed by 1,4-alpha-glucan branching enzyme: 107778845, 107781906, SBE (107792156), 107794628, 107826241, 107827216.

[Glycogen degradation, glycogen => glucose-6P (module M00855, partly present)]
Step 1: Starch => D-Glucose 1-phosphate. Starch + Orthophosphate <=> Amylose + D-Glucose 1-phosphate (R02111, EC 2.4.1.1). Catalysed by glycogen phosphorylase: 107764127, 107766371, 107771409, 107783249, 107810306, 107814807, 107819983, 107825407; 4-alpha-glucanotransferase: 107798208, 107803132, 107811953.
Step 2: D-Glucose 1-phosphate <=> D-Glucose 6-phosphate (R08639, EC 5.4.2.2). Catalysed by phosphoglucomutase: NtPPGM (107761864), 107781369, 107782098, 107794375, 107798006, 107832007.

[Further reactions]
- Starch => Maltodextrin. Starch + n H2O <=> (n+1) Maltodextrin (R11261, EC 3.2.1.68). Catalysed by isoamylase: 107760677, 107761962, 107771936, 107775735, 107778772, 107797157.
- D-Glucose => D-Glucose 6-phosphate. ATP + D-Glucose <=> ADP + D-Glucose 6-phosphate (R00299, EC 2.7.1.1). Catalysed by hexokinase: Hxk3 (107766493), Hxk4b (107770541), 107780856, 107787915, Hxk6 (107788280), Hxk2 (107790581), Hxk1 (107797523), 107803594, Hxk1a (107807808), Hxk4a (107810082), 107816110, 107819667.
- alpha,alpha-Trehalose => D-Glucose. alpha,alpha-Trehalose + H2O <=> 2 D-Glucose (R00010, EC 3.2.1.28). Catalysed by alpha,alpha-trehalase: 107790848, 107800134, NtTRE (107800135).
- D-Glucose 6-phosphate <=> D-Fructose 6-phosphate (R00771, EC 5.3.1.9). Catalysed by glucose-6-phosphate isomerase: 107788918, GPI (107811651), 107819267, 107825825.
- UDP-glucose + D-Glucose 6-phosphate => alpha,alpha'-Trehalose 6-phosphate. UDP-glucose + alpha-D-Glucose 6-phosphate <=> UDP + alpha,alpha'-Trehalose 6-phosphate (R02737, EC 2.4.1.15). Catalysed by trehalose 6-phosphate synthase/phosphatase: 107762801, 107766640, 107770687, 107773876, 107783674, 107787237, 107793944, 107799906, 107805376, 107808783, 107809478, NtTPS (107810646), 107810838, 107819310, 107821671, 107825166, 107825525, 107825688, 107826322, 107826391.
- alpha,alpha'-Trehalose 6-phosphate => alpha,alpha-Trehalose. alpha,alpha'-Trehalose 6-phosphate + H2O <=> alpha,alpha-Trehalose + Orthophosphate (R02778, EC 3.1.3.12). Catalysed by trehalose 6-phosphate phosphatase: 107762039, 107764344, 107774260, 107775771, 107778255, 107782340, 107783326, 107790906, 107793256, 107797277, 107806733, NtTPP (107814858), 107824080, 107828979, 107832745; trehalose 6-phosphate synthase/phosphatase: 107762801, 107766640, 107770687, 107773876, 107783674, 107787237, 107793944, 107799906, 107805376, 107808783, 107809478, NtTPS, 107810838, 107819310, 107821671, 107825166, 107825525, 107825688, 107826322, 107826391.
- Cellobiose => D-Glucose. Cellobiose + H2O <=> 2 D-Glucose (R00306, EC 3.2.1.21). Catalysed by beta-glucosidase: 107769355, 107770347, 107777928, 107778887, 107796135, 107798023, 107803283, 107812453, 107816558; beta-glucosidase: 107759116, 107765532, 107765533, 107774577, 107780083, 107780085, 107782809, 107782964, 107783011, 107784216, 107785592, 107786397, 107794849, 107798662, 107810546, 107810849, 107817549, 107819408, 107821430, 107821815, 107822434; beta-glucosidase: 107762201, 107766388, 107769686, 107776431, 107778511, 107778519, 107781911, 107783665, 107790445, 107794260, 107797996, 107802083, 107802093, 107811992, 107811995, 107813087, 107830168, 107830217, 107830730, 107832842.
- Cellulose => Cellodextrin. Cellulose + H2O <=> Cellulose + Cellodextrin (R11307, EC 3.2.1.4). Catalysed by endoglucanase: 107763290, 107763332, 107765734, 107770096, Cel2 (107774012), 107775257, 107776220, 107778715, 107785642, Cel4 (107788548), Cel7 (107790024), 107791860, Cel3 (107792901), 107795934, 107797425, 107797464, 107800052, 107807087, Cel8 (107807143), 107807901, 107811383, 107812595, 107812951, 107817306, 107820495, 107820555, 107821894, 107822668, 107823029, 107823613, 107824972.
- Cellodextrin => Cellobiose + D-Glucose. Cellodextrin + (n-2) H2O <=> (n-2) D-Glucose + Cellobiose (R02887, EC 3.2.1.21). Catalysed by beta-glucosidase: 107769355, 107770347, 107777928, 107778887, 107796135, 107798023, 107803283, 107812453, 107816558; beta-glucosidase: 107759116, 107765532, 107765533, 107774577, 107780083, 107780085, 107782809, 107782964, 107783011, 107784216, 107785592, 107786397, 107794849, 107798662, 107810546, 107810849, 107817549, 107819408, 107821430, 107821815, 107822434; beta-glucosidase: 107762201, 107766388, 107769686, 107776431, 107778511, 107778519, 107781911, 107783665, 107790445, 107794260, 107797996, 107802083, 107802093, 107811992, 107811995, 107813087, 107830168, 107830217, 107830730, 107832842.
- Cellodextrin <=> Cellobiose (R11308, EC 3.2.1.4). Catalysed by endoglucanase: 107763290, 107763332, 107765734, 107770096, Cel2, 107775257, 107776220, 107778715, 107785642, Cel4, Cel7, 107791860, Cel3, 107795934, 107797425, 107797464, 107800052, 107807087, Cel8, 107807901, 107811383, 107812595, 107812951, 107817306, 107820495, 107820555, 107821894, 107822668, 107823029, 107823613, 107824972.
- ADP-glucose => D-Glucose 1-phosphate. ADP-glucose + H2O <=> AMP + D-Glucose 1-phosphate (R00951, EC 3.6.1.21). Catalysed by ADP-sugar diphosphatase: 107800527, 107828096.
- Starch <=> Dextrin + Maltose (R02112, EC 3.2.1.1, 3.2.1.2). Catalysed by alpha-amylase: 107760700, 107769668, 107780165, 107780204, 107782140, 107783940, 107788587, 107825671, 107826644; beta-amylase: 107760458, 107760692, 107771686, 107772493, 107773095, 107776343, 107782776, 107786698, 107787004, 107791629, 107795612, 107802870, 107804741, 107805468, 107807721, 107813561, 107814151, 107826071, 107827040, 107827210, BAM1 (107832261), 142179396.
- Maltose => D-Glucose. Maltose + H2O <=> 2 D-Glucose (R00028, EC 3.2.1.20). Catalysed by alpha-glucosidase: 107759721, 107763450, 107784100.
- Maltose => D-Glucose + Amylose. Amylose + n D-Glucose <=> n Maltose (R05196, EC 2.4.1.25). Catalysed by 4-alpha-glucanotransferase: 107798208, 107803132, 107811953.
- Maltodextrin => Maltose. Maltodextrin + H2O <=> Maltose (R11262, EC 3.2.1.1, 3.2.1.2). Catalysed by alpha-amylase: 107760700, 107769668, 107780165, 107780204, 107782140, 107783940, 107788587, 107825671, 107826644; beta-amylase: 107760458, 107760692, 107771686, 107772493, 107773095, 107776343, 107782776, 107786698, 107787004, 107791629, 107795612, 107802870, 107804741, 107805468, 107807721, 107813561, 107814151, 107826071, 107827040, 107827210, BAM1, 142179396.
- UDP-glucose => D-Glucose 1-phosphate. UDP-glucose + H2O <=> UMP + D-Glucose 1-phosphate (R00287, EC 3.6.1.9). Catalysed by ectonucleotide pyrophosphatase/phosphodiesterase family member 1/3: 107800907, 107819665.
- UDP-glucose => Sucrose 6'-phosphate. UDP-glucose + D-Fructose 6-phosphate <=> UDP + Sucrose 6'-phosphate (R00766, EC 2.4.1.14). Catalysed by sucrose-phosphate synthase: 107761563, SPSA (107766133), 107780355, 107785687, 107789345, 107802224, 107805820, SPSC (107826329).
- Sucrose 6'-phosphate => Sucrose. Sucrose 6'-phosphate + H2O <=> Sucrose + Orthophosphate (R00805, EC 3.1.3.24). Catalysed by sucrose-6-phosphatase: NtSPP1 (107767908), NtSPP2 (107819363), 107828694, 107830739.
- Sucrose => D-Glucose + D-Fructose. Sucrose + H2O <=> D-Fructose + D-Glucose (R00801, EC 3.2.1.20, 3.2.1.26). Catalysed by alpha-glucosidase: 107759721, 107763450, 107784100; beta-fructofuranosidase: 107762144, 107762439, 107765510, vi (107770131), 107773730, 107773859, Nin88 (107773961), 107790874, 107798454, 107801926, 107804620, 107807993, Ntbfruc1 (107808557), 107810155, 107826281, NtINV (107829060), 107829669.
- D-Fructose => D-Fructose 6-phosphate. ATP + D-Fructose <=> ADP + D-Fructose 6-phosphate (R00760, EC 2.7.1.1, 2.7.1.4). Catalysed by hexokinase: Hxk3, Hxk4b, 107780856, 107787915, Hxk6, Hxk2, Hxk1, 107803594, Hxk1a, Hxk4a, 107816110, 107819667; fructokinase: FRK4 (107774766), 107778295, 107779540, Frk1 (107782099), 107800516, 107810163, 107817420, FRK2 (107818999), 107827722, 107828739.
- D-Fructose + UDP-glucose => Sucrose. UDP-glucose + D-Fructose <=> UDP + Sucrose (R00806, EC 2.4.1.13). Catalysed by sucrose synthase: 107766404, 107769655, 107771392, 107775584, 107775654, 107783276, 107786515, 107789130, SUSY (107789131), 107789475, 107796229, 107804066, 107830010.
- Sucrose 6-phosphate => D-Fructose + D-Glucose 6-phosphate. Sucrose 6-phosphate + H2O <=> D-Fructose + D-Glucose 6-phosphate (R03921, EC 3.2.1.26). Catalysed by beta-fructofuranosidase: 107762144, 107762439, 107765510, vi, 107773730, 107773859, Nin88, 107790874, 107798454, 107801926, 107804620, 107807993, Ntbfruc1, 107810155, 107826281, NtINV, 107829669.
- 1,3-beta-D-Glucan => D-Glucose. 1,3-beta-D-Glucan + H2O <=> D-Glucose + 1,3-beta-D-Glucan (R00308, EC 3.2.1.39). Catalysed by glucan endo-1,3-beta-glucosidase 1/2/3: 107765119, 107790109, 107799671, 107806229, 107817900, 107827041; glucan endo-1,3-beta-glucosidase 4: 107794662, 107816139; glucan endo-1,3-beta-glucosidase 5/6: 107782686, 107805507, 107805773, 107807586, 107816549.
- beta-D-Glucoside => D-Glucose. beta-D-Glucoside + H2O <=> D-Glucose + ROH (R03527, EC 3.2.1.21). Catalysed by beta-glucosidase: 107769355, 107770347, 107777928, 107778887, 107796135, 107798023, 107803283, 107812453, 107816558; beta-glucosidase: 107759116, 107765532, 107765533, 107774577, 107780083, 107780085, 107782809, 107782964, 107783011, 107784216, 107785592, 107786397, 107794849, 107798662, 107810546, 107810849, 107817549, 107819408, 107821430, 107821815, 107822434; beta-glucosidase: 107762201, 107766388, 107769686, 107776431, 107778511, 107778519, 107781911, 107783665, 107790445, 107794260, 107797996, 107802083, 107802093, 107811992, 107811995, 107813087, 107830168, 107830217, 107830730, 107832842.

[Modules complete in this genome]
- Glycogen biosynthesis, glucose-1P => glycogen/starch (M00854)
